# Human cytomegalovirus infection - Saimiri boliviensis boliviensis (Bolivian squirrel monkey)
KEGG pathway sbq05163
Organism: Saimiri boliviensis boliviensis (Bolivian squirrel monkey) (Eukaryotes > Animals > Mammals > Primates)
Projected from a reference pathway through KEGG orthologs, so not all of it need apply to this organism.
Class: Human Diseases > Infectious disease: viral

Human cytomegalovirus (HCMV) is an enveloped, double-stranded DNA virus that is a member of beta-herpesvirus family. HCMV is best known for causing significant morbidity and mortality in immunocompromised populations. As with other herpesviruses, HCMV gB and gH/gL envelope glycoproteins are essential for virus entry. HCMV gB could activate the PDGFRA, and induce activation of the oncogenic PI3-K/AKT pathway. Though it is unlikely that HCMV by itself can act as an oncogenic factor, HCMV may have an oncomodulatory role, to catalyze an oncogenic process that has already been initiated. US28, one of the four HCMV-encoded vGPCRs (US27, US28, UL33 and UL78), also has a specific role in the oncomodulatory properties. In addition, HCMV has developed numerous mechanisms for manipulating the host immune system. The virally encoded US2, US3, US6 and US11 gene products all interfere with major histocompatibility complex (MHC) class I antigen presentation. HCMV encodes several immediate early (IE) antiapoptotic proteins (IE1, IE2, vMIA and vICA). These proteins might avoid immune clearance of infected tumor cells by cytotoxic lymphocytes and NK cells.

Interactions and regulation (reference wiring, genes placed by orthology)
Key: -> activation, -| inhibition, => induced expression, =| repressed expression, --- binding, -+- dissociation, ..> indirect effect, -/- lost interaction, ... state change.
MTOR -| EIF4EBP1/101030055 [EIF4EBP1] (phosphorylation)
MTOR -> RPS6KB2/RPS6KB1 (phosphorylation)
PDGFRA -> PIK3CA group (PIK3CA, PIK3CD, PIK3CB, PIK3R1, PIK3R2, PIK3R3); GRB2
GRB2 -> SOS1/SOS2
SOS1/SOS2 -> HRAS/KRAS/NRAS
HRAS/KRAS/NRAS -> RAF1
RAF1 -> MAP2K1/MAP2K2 (phosphorylation)
MAP2K1/MAP2K2 -> MAPK3/MAPK1 (phosphorylation)
MAPK3/MAPK1 -> ELK1; SP1
PIK3CA group -> Phosphatidylinositol-3,4,5-trisphosphate
Phosphatidylinositol-3,4,5-trisphosphate -> AKT1/AKT3/AKT2
AKT1/AKT3/AKT2 -> IKBKG/CHUK/IKBKB (phosphorylation)
AKT1/AKT3/AKT2 -| the complex of TSC2 + TSC1
IKBKG/CHUK/IKBKB -> NFKB1/RELA (indirect effect)
EGFR -> GRB2
EGFR -> PIK3CA group (indirect effect)
TNF -> TNFRSF1A
TNFRSF1A -> the complex of RIPK1 + TRADD + TRAF5 + TRAF2
the complex of RIPK1 + TRADD + TRAF5 + TRAF2 -> CHUK/IKBKB/IKBKG
CHUK/IKBKB/IKBKG phosphorylates NFKBIA
NFKBIA -+- NFKB1/RELA
NFKB1/RELA => CCL2; CCL5; CXCL8; IL6
the complex of ITGAV + ITGB3 -> SRC
SRC -> RAC1/RAC2/RAC3
RAC1/RAC2/RAC3 -| RHOA/RHOC/104650592 [RHOA]
MB21D1 -> Cyclic GMP-AMP
Cyclic GMP-AMP -> TMEM173
TMEM173 -> TBK1
TBK1 -> IRF3 (phosphorylation)
IRF3 => IFNA13 group (IFNA13, IFNA21, 101032308 [IFNA], 101032622 [IFNA], 104649849 [IFNA], 101034105 [IFNA], 101034416 [IFNA]); IFNB1
IL1B -> IL1R1
IL1R1 -> CHUK/IKBKB/IKBKG (indirect effect)
GNB1 group (GNB1, GNB2, GNB3, GNB4, GNB5, GNG2, GNG4, GNG5, GNG7, GNG11, GNG12, GNGT1, 101051683 [GNG12]) -> PIK3CA group
AKT1/AKT3/AKT2 -> CHUK/IKBKB/IKBKG (phosphorylation)
GNAQ/GNA11 -> PLCB4 group (PLCB4, PLCB1, PLCB2, PLCB3)
PLCB4 group -> D-myo-Inositol 1,4,5-trisphosphate; Diacylglycerol
D-myo-Inositol 1,4,5-trisphosphate -> ITPR1/ITPR2/ITPR3
Calcium cation -> CALML4 group (CALML4, CALML6, CALM3, CALM2, CALML3, CALML5, CALM1, 101031785 [CALM])
CALML4 group --- PPP3CC group (PPP3CC, PPP3CA, PPP3CB, PPP3R2, PPP3R1)
PPP3CC group -> NFATC2/NFATC3/NFATC4 (dephosphorylation)
NFATC2/NFATC3/NFATC4 => CXCL8; PTGS2
PTGS2 -> Prostaglandin E2 (indirect effect)
Prostaglandin E2 -> PTGER2/PTGER3/PTGER4
PTGER2/PTGER3/PTGER4 -> GNAS/104652116 [GNAS]; GNAI1 group (GNAI1, GNAI2, GNAI3, GNAO1); GNB1 group
PIK3CA group -> AKT1/AKT3/AKT2 (indirect effect)
AKT1/AKT3/AKT2 -| GSK3B
GSK3B -| CTNNB1
CTNNB1 => CCND1; MYC
GNAI1 group -| ADCY1 group (ADCY1, ADCY2, ADCY3, ADCY4, ADCY5, ADCY6, ADCY7, ADCY8, ADCY9)
ADCY1 group -> PRKACA group (PRKACA, PRKACG, PRKACB, 101034152 [PKA]) (indirect effect)
PRKACA group -> CTNNB1 (indirect effect)
GNAS/104652116 [GNAS] -> ADCY1 group
GNA12/GNA13 -> ARHGEF1 group (ARHGEF1, ARHGEF11, ARHGEF12, AKAP13)
ARHGEF1 group -> RHOA/RHOC/104650592 [RHOA]
RHOA/RHOC/104650592 [RHOA] -> ROCK1/ROCK2/101028677 [ROCK1]
ROCK1/ROCK2/101028677 [ROCK1] -> CTNNB1
IL6 -> IL6R
IL6R -> JAK1
JAK1 -> STAT3
STAT3 => CCND1; PTGS2; VEGFA
GNB1 group -> PLCB4 group
GNB1 group -> RHOA/RHOC/104650592 [RHOA] (indirect effect)
RHOA/RHOC/104650592 [RHOA] -> MAP2K6 (indirect effect)
MAP2K6 -> MAPK14 group (MAPK14, MAPK13, MAPK12, MAPK11)
MAPK14 group -> CREB1 group (CREB1, ATF2, ATF4, CREB3L2, CREB3L1, CREB3L3, CREB3, CREB3L4, CREB5, ATF6B) (indirect effect)
CXCL12 -> CXCR4
CXCR4 -> GNB1 group
PRKACA group -> CREB1 group
Calcium cation -> PRKCA/PRKCB/PRKCG
PRKCA/PRKCB/PRKCG -> PTK2B (indirect effect)
PTK2B -> the complex of PTK2 + CRKL/CRK + BCAR1 + PXN
IL10RA/101035361 [IL10RB] -> JAK1
the complex of TAP1/TAP2 + TAPBP --- the complex of PDIA3 + CALR
the complex of PDIA3 + CALR --- 101042893 [MHC1] group (101042893 [MHC1], 101043856 [MHC1], 101046108 [MHC1], 104650390 [MHC1], 104650398 [MHC1], 101032412 [MHC1], 101040674 [MHC1], 101041111 [MHC1], 101033054 [MHC1], 101040568 [MHC1], 101040877 [MHC1], 101044935 [MHC1], 101050220 [MHC1], 101050865 [MHC1])
101042893 [MHC1] group --- B2M
101038444 [CDKN2A] -| MDM2
MDM2 -| TP53
TP53 => CDKN1A
CDKN1A -| the complex of CDK4/CDK6 + CCND1
the complex of CDK4/CDK6 + CCND1 phosphorylates RB1
RB1 -+- E2F1/E2F2/E2F3
CCL5 -> CCR1/CCR3/CCR5
101038444 [CDKN2A] -| the complex of CDK4/CDK6 + CCND1
TNFRSF1A --- TRADD
TRADD -> FADD
FADD -> CASP8
CASP8 -> BID; CASP3
BID -> BAX; BAK1
BAK1 -> 101033270 [CYC]/101034412 [CYC]
101033270 [CYC]/101034412 [CYC] -> CASP9
CASP9 -> CASP3
BAX -> 101033270 [CYC]/101034412 [CYC]
FASLG -> FAS
FAS -> FADD

Genes
PDGFRA (101040156): platelet-derived growth factor receptor alpha isoform X1 [K04363; EC 2.7.10.1]
PIK3CA (101029768): phosphatidylinositol 4,5-bisphosphate 3-kinase catalytic subunit alpha isoform [K00922; EC 2.7.1.153]
PIK3CD (101052779): phosphatidylinositol 4,5-bisphosphate 3-kinase catalytic subunit delta isoform isoform X1 [K00922; EC 2.7.1.153]
PIK3CB (101027982): phosphatidylinositol 4,5-bisphosphate 3-kinase catalytic subunit beta isoform isoform X1 [K00922; EC 2.7.1.153]
PIK3R1 (101032496): phosphatidylinositol 3-kinase regulatory subunit alpha isoform X1 [K02649]
PIK3R2 (101033359): phosphatidylinositol 3-kinase regulatory subunit beta [K02649]
PIK3R3 (101050592): phosphatidylinositol 3-kinase regulatory subunit gamma isoform X1 [K02649]
AKT1 (101034861): RAC-alpha serine/threonine-protein kinase [K04456; EC 2.7.11.1]
AKT3 (101045714): RAC-gamma serine/threonine-protein kinase isoform X1 [K04456; EC 2.7.11.1]
AKT2 (101040766): RAC-beta serine/threonine-protein kinase isoform X1 [K04456; EC 2.7.11.1]
TSC1 (101028002): hamartin isoform X1 [K07206]
TSC2 (101031475): tuberin isoform X5 [K07207]
MTOR (101047083): serine/threonine-protein kinase mTOR [K07203; EC 2.7.11.1]
101030055: eukaryotic translation initiation factor 4E binding protein 1 [K07205]
EIF4EBP1 (101029508): eukaryotic translation initiation factor 4E-binding protein 1 [K07205]
RPS6KB2 (101033758): ribosomal protein S6 kinase beta-2 isoform X1 [K04688; EC 2.7.11.1]
RPS6KB1 (101038541): ribosomal protein S6 kinase beta-1 isoform X1 [K04688; EC 2.7.11.1]
CHUK (101044006): inhibitor of nuclear factor kappa-B kinase subunit alpha [K04467; EC 2.7.11.10]
IKBKB (101052971): inhibitor of nuclear factor kappa-B kinase subunit beta [K07209; EC 2.7.11.10]
IKBKG (101043425): NF-kappa-B essential modulator isoform X1 [K07210]
NFKB1 (101035787): nuclear factor NF-kappa-B p105 subunit isoform X1 [K02580]
RELA (101035406): transcription factor p65 [K04735]
EGFR (101047461): epidermal growth factor receptor [K04361; EC 2.7.10.1]
GRB2 (101038666): growth factor receptor-bound protein 2 [K04364]
SOS1 (101036943): son of sevenless homolog 1 [K03099]
SOS2 (101046427): son of sevenless homolog 2 [K03099]
HRAS (101047663): GTPase HRas isoform X2 [K02833]
KRAS (101047035): GTPase KRas isoform X1 [K07827]
NRAS (101036877): GTPase NRas [K07828]
RAF1 (101054052): RAF proto-oncogene serine/threonine-protein kinase isoform X2 [K04366; EC 2.7.11.1]
MAP2K1 (101040361): dual specificity mitogen-activated protein kinase kinase 1 [K04368; EC 2.7.12.2]
MAP2K2 (101036151): dual specificity mitogen-activated protein kinase kinase 2 [K04369; EC 2.7.12.2]
MAPK3 (101038546): mitogen-activated protein kinase 3 [K04371; EC 2.7.11.24]
MAPK1 (101043202): mitogen-activated protein kinase 1 [K04371; EC 2.7.11.24]
ELK1 (101045005): ETS domain-containing protein Elk-1 [K04375]
SP1 (101048381): transcription factor Sp1 [K04684]
ITGAV (101032614): integrin alpha-V [K06487]
ITGB3 (101049562): integrin beta-3 isoform X1 [K06493]
SRC (101051959): proto-oncogene tyrosine-protein kinase Src isoform X1 [K05704; EC 2.7.10.2]
RAC1 (101042808): ras-related C3 botulinum toxin substrate 1 [K04392]
RAC2 (101029481): ras-related C3 botulinum toxin substrate 2 [K07860]
RAC3 (101046124): ras-related C3 botulinum toxin substrate 3 [K07861]
RHOA (101052068): transforming protein RhoA [K04513]
104650592: ras-like GTP-binding protein O-RHO [K04513]
RHOC (104652261): rho-related GTP-binding protein RhoC [K04513]
MB21D1 (101052976): cyclic GMP-AMP synthase isoform X2 [K17834; EC 2.7.7.86]
TMEM173 (101032869): stimulator of interferon genes protein isoform X1 [K12654]
TBK1 (101053608): serine/threonine-protein kinase TBK1 [K05410; EC 2.7.11.10]
IRF3 (101033122): interferon regulatory factor 3 isoform X1 [K05411]
101032308: interferon alpha-8-like [K05414]
101032622: interferon alpha-2-like [K05414]
IFNA13 (101032943): interferon alpha-1/13 [K05414]
104649849: interferon alpha-5-like [K05414]
101034105: interferon alpha-8-like [K05414]
101034416: interferon alpha-5-like [K05414]
IFNA21 (101034728): interferon alpha-21 [K05414]
IFNB1 (101035681): interferon beta [K05415]
TNF (101031357): tumor necrosis factor isoform X2 [K03156]
TNFRSF1A (104649955): tumor necrosis factor receptor superfamily member 1A isoform X1 [K03158]
RIPK1 (101047042): receptor-interacting serine/threonine-protein kinase 1 isoform X1 [K02861; EC 2.7.11.1]
TRADD (101050794): tumor necrosis factor receptor type 1-associated DEATH domain protein isoform X1 [K03171]
TRAF5 (101031994): TNF receptor-associated factor 5 isoform X1 [K09849]
TRAF2 (101035434): TNF receptor-associated factor 2 [K03173; EC 2.3.2.27]
IL1B (101033664): interleukin-1 beta [K04519]
IL1R1 (101031937): interleukin-1 receptor type 1 [K04386]
NFKBIA (101048714): NF-kappa-B inhibitor alpha [K04734]
CCL2 (101052050): C-C motif chemokine 2 [K14624]
CCL5 (101053219): C-C motif chemokine 5 [K12499]
CXCL8 (101049298): interleukin-8 [K10030]
IL6 (101034757): interleukin-6 [K05405]
GNB1 (101041488): guanine nucleotide-binding protein G(I)/G(S)/G(T) subunit beta-1 [K04536]
GNB2 (101050677): guanine nucleotide-binding protein G(I)/G(S)/G(T) subunit beta-2 [K04537]
GNB3 (101030203): guanine nucleotide-binding protein G(I)/G(S)/G(T) subunit beta-3 [K07825]
GNB4 (101030409): guanine nucleotide-binding protein subunit beta-4 isoform X1 [K04538]
GNB5 (101038619): guanine nucleotide-binding protein subunit beta-5 [K04539]
GNG2 (101041345): guanine nucleotide-binding protein G(I)/G(S)/G(O) subunit gamma-2 [K07826]
GNG4 (101030348): guanine nucleotide-binding protein G(I)/G(S)/G(O) subunit gamma-4 [K04541]
GNG5 (101037908): guanine nucleotide-binding protein G(I)/G(S)/G(O) subunit gamma-5 [K04542]
GNG7 (101030524): guanine nucleotide-binding protein G(I)/G(S)/G(O) subunit gamma-7 [K04543]
GNG11 (101044875): guanine nucleotide-binding protein G(I)/G(S)/G(O) subunit gamma-11 [K04546]
101051683: guanine nucleotide-binding protein G(I)/G(S)/G(O) subunit gamma-12 [K04347]
GNG12 (101046368): guanine nucleotide-binding protein G(I)/G(S)/G(O) subunit gamma-12 [K04347]
GNGT1 (101044114): guanine nucleotide-binding protein G(T) subunit gamma-T1 [K04548]
GNAQ (101051855): guanine nucleotide-binding protein G(q) subunit alpha [K04634]
GNA11 (101032578): guanine nucleotide-binding protein subunit alpha-11 [K04635]
PLCB4 (101046851): 1-phosphatidylinositol 4,5-bisphosphate phosphodiesterase beta-4 isoform X3 [K05858; EC 3.1.4.11]
PLCB1 (101047168): 1-phosphatidylinositol 4,5-bisphosphate phosphodiesterase beta-1 isoform X2 [K05858; EC 3.1.4.11]
PLCB2 (101052271): 1-phosphatidylinositol 4,5-bisphosphate phosphodiesterase beta-2 isoform X1 [K05858; EC 3.1.4.11]
PLCB3 (101029401): 1-phosphatidylinositol 4,5-bisphosphate phosphodiesterase beta-3 [K05858; EC 3.1.4.11]
ITPR1 (101029556): inositol 1,4,5-trisphosphate receptor type 1 isoform X1 [K04958]
ITPR2 (101049881): inositol 1,4,5-trisphosphate receptor type 2 [K04959]
ITPR3 (101048916): inositol 1,4,5-trisphosphate receptor type 3 [K04960]
CALML4 (101036413): LOW QUALITY PROTEIN: calmodulin-like protein 4 [K02183]
101031785: calmodulin-alpha-like [K02183]
CALML6 (101041174): calmodulin-like protein 6 isoform X2 [K02183]
CALM3 (101029957): calmodulin [K02183]
CALM2 (101047982): calmodulin [K02183]
CALML3 (101039332): calmodulin-like protein 3 [K02183]
CALML5 (101039863): calmodulin-like protein 5 [K02183]
CALM1 (101049022): LOW QUALITY PROTEIN: calmodulin [K02183]
PPP3CC (101045514): serine/threonine-protein phosphatase 2B catalytic subunit gamma isoform isoform X4 [K04348; EC 3.1.3.16]
PPP3CA (101035788): serine/threonine-protein phosphatase 2B catalytic subunit alpha isoform isoform X1 [K04348; EC 3.1.3.16]
PPP3CB (101032266): serine/threonine-protein phosphatase 2B catalytic subunit beta isoform isoform X1 [K04348; EC 3.1.3.16]
PPP3R2 (101039659): calcineurin subunit B type 2 [K06268]
PPP3R1 (104650539): calcineurin subunit B type 1 [K06268]
NFATC2 (101049490): nuclear factor of activated T-cells, cytoplasmic 2 isoform X1 [K17332]
NFATC3 (101040060): nuclear factor of activated T-cells, cytoplasmic 3 isoform X1 [K17333]
NFATC4 (101043069): nuclear factor of activated T-cells, cytoplasmic 4 isoform X1 [K17334]
PTGS2 (101027603): prostaglandin G/H synthase 2 [K11987; EC 1.14.99.1]
GNAI1 (101042629): guanine nucleotide-binding protein G(i) subunit alpha-1 [K04630]
GNAI2 (101041681): guanine nucleotide-binding protein G(i) subunit alpha-2 isoform X1 [K04630]
GNAI3 (101032105): guanine nucleotide-binding protein G(k) subunit alpha [K04630]
GNAO1 (101049046): guanine nucleotide-binding protein G(o) subunit alpha isoform X1 [K04534]
ADCY1 (101027981): adenylate cyclase type 1 isoform X1 [K08041; EC 4.6.1.1]
ADCY2 (101043334): adenylate cyclase type 2 [K08042; EC 4.6.1.1]
ADCY3 (101040601): adenylate cyclase type 3 [K08043; EC 4.6.1.1]
ADCY4 (101044688): adenylate cyclase type 4 isoform X2 [K08044; EC 4.6.1.1]
ADCY5 (101049747): adenylate cyclase type 5 isoform X1 [K08045; EC 4.6.1.1]
ADCY6 (101037803): adenylate cyclase type 6 isoform X2 [K08046; EC 4.6.1.1]
ADCY7 (101032672): adenylate cyclase type 7 isoform X1 [K08047; EC 4.6.1.1]
ADCY8 (101034552): adenylate cyclase type 8 [K08048; EC 4.6.1.1]
ADCY9 (101052034): adenylate cyclase type 9 isoform X2 [K08049; EC 4.6.1.1]
101034152: cAMP-dependent protein kinase catalytic subunit gamma-like [K04345; EC 2.7.11.11]
PRKACA (101036705): cAMP-dependent protein kinase catalytic subunit alpha isoform X1 [K04345; EC 2.7.11.11]
PRKACG (101043989): cAMP-dependent protein kinase catalytic subunit gamma isoform X1 [K04345; EC 2.7.11.11]
PRKACB (101047300): cAMP-dependent protein kinase catalytic subunit beta isoform X1 [K04345; EC 2.7.11.11]
101028834: C-C motif chemokine 3-like 1 [K05408]
104651567: C-C motif chemokine 3-like [K05408]
CCL4 (101028297): C-C motif chemokine 4 isoform X2 [K12964]
CX3CL1 (101044920): fractalkine [K05508]
GNA12 (101042405): guanine nucleotide-binding protein subunit alpha-12 [K04346]
GNA13 (101034540): guanine nucleotide-binding protein subunit alpha-13 [K04639]
ARHGEF1 (101043419): rho guanine nucleotide exchange factor 1 [K12330]
ARHGEF11 (101038799): rho guanine nucleotide exchange factor 11 isoform X8 [K12331]
ARHGEF12 (101040423): rho guanine nucleotide exchange factor 12 isoform X1 [K07532]
AKAP13 (101049632): A-kinase anchor protein 13 isoform X1 [K16529]
ROCK1 (101051787): rho-associated protein kinase 1 isoform X1 [K04514; EC 2.7.11.39]
101028677: LOW QUALITY PROTEIN: rho-associated protein kinase 1-like [K04514; EC 2.7.11.39]
ROCK2 (101039371): rho-associated protein kinase 2 [K17388; EC 2.7.11.39]
CTNNB1 (101043327): catenin beta-1 isoform X1 [K02105]
PTGER2 (101043873): prostaglandin E2 receptor EP2 subtype [K04259]
PTGER3 (104649855): prostaglandin E2 receptor EP3 subtype [K04260]
PTGER4 (101032719): prostaglandin E2 receptor EP4 subtype [K04261]
GNAS (101043452): guanine nucleotide-binding protein G(s) subunit alpha isoforms XLas isoform X1 [K04632]
104652116: neuroendocrine secretory protein 55 [K04632]
GSK3B (101051107): glycogen synthase kinase-3 beta isoform X2 [K03083; EC 2.7.11.26]
CCND1 (101047858): G1/S-specific cyclin-D1 isoform X1 [K04503]
MYC (101047066): myc proto-oncogene protein isoform X2 [K04377]
IL6R (101037958): interleukin-6 receptor subunit alpha [K05055]
JAK1 (101031615): tyrosine-protein kinase JAK1 [K11217; EC 2.7.10.2]
STAT3 (101049662): signal transducer and activator of transcription 3 [K04692]
VEGFA (101032691): vascular endothelial growth factor A isoform X1 [K05448]
MAP2K6 (101030219): dual specificity mitogen-activated protein kinase kinase 6 isoform X1 [K04433; EC 2.7.12.2]
MAPK14 (101037444): mitogen-activated protein kinase 14 isoform X1 [K04441; EC 2.7.11.24]
MAPK13 (101044137): mitogen-activated protein kinase 13 [K04441; EC 2.7.11.24]
MAPK12 (101040899): mitogen-activated protein kinase 12 isoform X1 [K04441; EC 2.7.11.24]
MAPK11 (101052690): mitogen-activated protein kinase 11 [K04441; EC 2.7.11.24]
CREB1 (101034085): cyclic AMP-responsive element-binding protein 1 isoform X1 [K05870]
ATF2 (101035834): cyclic AMP-dependent transcription factor ATF-2 isoform X1 [K04450]
ATF4 (101034435): cyclic AMP-dependent transcription factor ATF-4 [K04374]
CREB3L2 (101042795): cyclic AMP-responsive element-binding protein 3-like protein 2 isoform X1 [K09048]
CREB3L1 (101044974): cyclic AMP-responsive element-binding protein 3-like protein 1 [K09048]
CREB3L3 (101036473): cyclic AMP-responsive element-binding protein 3-like protein 3 isoform X1 [K09048]
CREB3 (101052885): cyclic AMP-responsive element-binding protein 3 [K09048]
CREB3L4 (101041199): cyclic AMP-responsive element-binding protein 3-like protein 4 isoform X4 [K09048]
CREB5 (101054090): cyclic AMP-responsive element-binding protein 5 isoform X1 [K09047]
ATF6B (101047355): LOW QUALITY PROTEIN: cyclic AMP-dependent transcription factor ATF-6 beta [K09049]
CXCL12 (101050663): stromal cell-derived factor 1 isoform X3 [K10031]
CXCR4 (101042221): C-X-C chemokine receptor type 4 [K04189]
PRKCA (101046010): protein kinase C alpha type isoform X1 [K02677; EC 2.7.11.13]
PRKCB (101039384): protein kinase C beta type isoform X1 [K19662; EC 2.7.11.13]
PRKCG (101032613): protein kinase C gamma type [K19663; EC 2.7.11.13]
PTK2B (101032561): protein-tyrosine kinase 2-beta isoform X2 [K05871; EC 2.7.10.2]
PTK2 (101052217): focal adhesion kinase 1 [K05725; EC 2.7.10.2]
BCAR1 (101041293): breast cancer anti-estrogen resistance protein 1 isoform X1 [K05726]
CRKL (101051048): crk-like protein [K04438]
CRK (101029260): adapter molecule crk [K04438]
PXN (101054286): paxillin isoform X1 [K05760]
IL10RA (101032801): interleukin-10 receptor subunit alpha [K05134]
101035361: interleukin-10 receptor subunit beta isoform X4 [K05135]
CXCR2 (101038106): C-X-C chemokine receptor type 2 [K05050]
CCR1 (101037693): C-C chemokine receptor type 1 [K04176]
CCR3 (101054252): C-C chemokine receptor type 3 [K04178]
CCR5 (101029550): C-C chemokine receptor type 5 [K04180]
TAP1 (101050206): antigen peptide transporter 1 [K05653; EC 7.4.2.14]
TAP2 (101052015): LOW QUALITY PROTEIN: antigen peptide transporter 2 [K05654; EC 7.4.2.14]
TAPBP (101044016): tapasin [K08058]
PDIA3 (101042173): LOW QUALITY PROTEIN: protein disulfide-isomerase A3 [K08056; EC 5.3.4.1]
CALR (101043082): calreticulin [K08057]
101042893: LOW QUALITY PROTEIN: saoe class I histocompatibility antigen, A alpha chain-like [K06751]
101043856: patr class I histocompatibility antigen, A-2 alpha chain-like [K06751]
101046108: HLA class I histocompatibility antigen, B-27 alpha chain-like [K06751]
104650390: class I histocompatibility antigen, B alpha chain-like [K06751]
104650398: putative HLA class I histocompatibility antigen, alpha chain H [K06751]
101032412: patr class I histocompatibility antigen, A-126 alpha chain-like isoform X1 [K06751]
101040674: patr class I histocompatibility antigen, A-2 alpha chain-like [K06751]
101041111: patr class I histocompatibility antigen, A-2 alpha chain-like [K06751]
101033054: class I histocompatibility antigen, Gogo-B*0103 alpha chain-like [K06751]
101040568: patr class I histocompatibility antigen, A-126 alpha chain-like isoform X1 [K06751]
101040877: class I histocompatibility antigen, Gogo-C*0202 alpha chain-like isoform X1 [K06751]
101044935: LOW QUALITY PROTEIN: popy class I histocompatibility antigen, alpha chain E [K06751]
101050220: LOW QUALITY PROTEIN: saoe class I histocompatibility antigen, A alpha chain-like [K06751]
101050865: patr class I histocompatibility antigen, A-2 alpha chain-like [K06751]
B2M (101047890): beta-2-microglobulin isoform X2 [K08055]
101038444: cyclin-dependent kinase inhibitor 2A [K06621]
MDM2 (101036938): E3 ubiquitin-protein ligase Mdm2 [K06643; EC 2.3.2.27]
TP53 (101043647): cellular tumor antigen p53 [K04451]
CDKN1A (101041919): cyclin-dependent kinase inhibitor 1 isoform X2 [K06625]
CDK4 (101040767): cyclin-dependent kinase 4 [K02089; EC 2.7.11.22]
CDK6 (101040507): cyclin-dependent kinase 6 [K02091; EC 2.7.11.22]
RB1 (101038309): retinoblastoma-associated protein [K06618]
E2F1 (101029045): transcription factor E2F1 [K17454]
E2F2 (101042612): transcription factor E2F2 [K09389]
E2F3 (101034207): transcription factor E2F3 isoform X1 [K06620]
FASLG (101035660): tumor necrosis factor ligand superfamily member 6 isoform X1 [K04389]
FAS (101035635): tumor necrosis factor receptor superfamily member 6 [K04390]
FADD (101046905): FAS-associated death domain protein [K02373]
CASP8 (101053601): caspase-8 isoform X1 [K04398; EC 3.4.22.61]
BID (101040331): BH3-interacting domain death agonist [K04726]
BAX (101050177): apoptosis regulator BAX [K02159]
BAK1 (101041291): bcl-2 homologous antagonist/killer [K14021]
101033270: cytochrome c [K08738]
101034412: cytochrome c [K08738]
CASP9 (101051525): caspase-9 isoform X1 [K04399; EC 3.4.22.62]
CASP3 (101029697): caspase-3 isoform X1 [K02187; EC 3.4.22.56]

Compounds on the reference map, across all species
Calcium cation; Diacylglycerol; Prostaglandin E2; D-myo-Inositol 1,4,5-trisphosphate; Phosphatidylinositol-3,4,5-trisphosphate; Cyclic GMP-AMP

Related pathways
Arachidonic acid metabolism; Proteasome; MAPK signaling pathway; NF-kappa B signaling pathway; Cell cycle; mTOR signaling pathway; PI3K-Akt signaling pathway; Apoptosis; Antigen processing and presentation; Cytosolic DNA-sensing pathway; JAK-STAT signaling pathway; TNF signaling pathway; Regulation of actin cytoskeleton
